L-methionine biosynthesis via de novo pathway in Zobellia galactanivorans

Class: Amino-acid biosynthesis. Proteins placed by automatic annotation (unreviewed entries).

Sub-pathway: L-homocysteine from O-succinyl-L-homoserine
Step 1 of 1. Genes: metZ (zobellia_853, G0L245)
  O-succinyl-L-homoserine + hydrogen sulfide = L-homocysteine + succinate [RHEA:27826]

Sub-pathway: L-homoserine from L-aspartate
Step 1 of 3: aspartate kinase (EC 2.7.2.4). Genes: lysC (zobellia_2119, G0LBL9)
  L-aspartate + ATP = 4-phospho-L-aspartate + ADP [RHEA:23776]
Step 1 of 3: aspartate kinase (EC 2.7.2.4); homoserine dehydrogenase (EC 1.1.1.3). Genes: thrA (zobellia_472, G0L9F8), metX (zobellia_854, G0L9Y2)
  L-aspartate + ATP = 4-phospho-L-aspartate + ADP [RHEA:23776]
  L-homoserine + NAD(+) = L-aspartate 4-semialdehyde + NADH + H(+) [RHEA:15757]
  L-homoserine + NADP(+) = L-aspartate 4-semialdehyde + NADPH + H(+) [RHEA:15761]
Step 2 of 3: aspartate-semialdehyde dehydrogenase (EC 1.2.1.11). Genes: asdA (zobellia_1523, G0LAU9)
  L-aspartate 4-semialdehyde + phosphate + NADP(+) = 4-phospho-L-aspartate + NADPH + H(+) [RHEA:24284]

Sub-pathway: L-methionine from L-homocysteine (MetE route)
Step 1 of 1: 5-methyltetrahydropteroyltriglutamate--homocysteine S-methyltransferase (EC 2.1.1.14). Genes: metE (zobellia_122, G0L089)
  5-methyltetrahydropteroyltri-L-glutamate + L-homocysteine = tetrahydropteroyltri-L-glutamate + L-methionine [RHEA:21196]

Sub-pathway: L-methionine from L-homocysteine (MetH route)
Step 1 of 1: methionine synthase (EC 2.1.1.13). Genes: metH (zobellia_836, G0L235)
  (6S)-5-methyl-5,6,7,8-tetrahydrofolate + L-homocysteine = (6S)-5,6,7,8-tetrahydrofolate + L-methionine [RHEA:11172]
